Organism: Sutterella wadsworthensis HGA0223. Proteins placed by automatic annotation (unreviewed entries).

Sub-pathway: 3-deoxy-D-manno-octulosonate from D-ribulose 5-phosphate
Step 2 of 3: 3-deoxy-8-phosphooctulonate synthase (EC 2.5.1.55). Genes: kdsA (HMPREF1476_01683, S3CDQ3)
  D-arabinose 5-phosphate + phosphoenolpyruvate + H2O = 3-deoxy-alpha-D-manno-2-octulosonate-8-phosphate + phosphate [RHEA:14053]

Pathway: 3-deoxy-D-manno-octulosonate biosynthesis (carbohydrate biosynthesis) in Sutterella wadsworthensis HGA0223.
